Starch and sucrose metabolism in unclassified Sutterella (metagenomic species pangenome msp_1116)
Subsystem of Gut microbiome atlas model msp_1116, a genome-scale metabolic model of unclassified Sutterella (metagenomic species pangenome msp_1116). It holds 10 reactions.
The model file names no subsystems; reactions are grouped by the subsystem or pathway that their identifiers have in BiGG, VMH, KEGG or MetaCyc, so a group may be only a fragment of its pathway.

- H2O + CELB → 2 beta-D-Glucose in the cytosol. beta-D-Glucoside glucohydrolase (EC 3.2.1.21), no gene assigned.
- H2O + CELB → 2 D-Glucose in the cytosol. 1,4-beta-D-Glucan glucohydrolase (EC 3.2.1.74, 3.2.1.21), no gene assigned.
- Maltose + Amylotriose ⇌ D-Glucose + Maltotetraose in the cytosol. Amylomaltase (maltotriose) (EC 2.4.1.25), no gene assigned.
- Maltose + Maltotetraose ⇌ D-Glucose + Maltopentaose in the cytosol. Amylomaltase (maltotetraose) (EC 2.4.1.25), no gene assigned.
- Maltose + Maltopentaose ⇌ D-Glucose + Maltohexaose in the cytosol. Amylomaltase (maltopentaose) (EC 2.4.1.25), no gene assigned.
- H2O + Starch → D-Glucose + Amylose in the cytosol. Dextrin 6-alpha-D-glucanohydrolase (EC 3.2.1.33), no gene assigned.
- Phosphate + H+ + Starch ⇌ Glucose-1-phosphate + Amylose in the cytosol. 1,4-alpha-D-Glucan:orthophosphate alpha-D-glucosyltransferase (EC 2.4.1.1), no gene assigned.
- ATP + Glucose-1-phosphate ⇌ PPi + ADPglucose in the cytosol. ATP:alpha-D-glucose-1-phosphate adenyltransferase (EC 2.7.7.27), no gene assigned.
- CTP + Glucose-1-phosphate ⇌ PPi + CDP-glucose in the cytosol. CTP:D-glucose-1-phosphate cytidylyltransferase (EC 2.7.7.33), no gene assigned.
- H2O + D-Glucoside → D-Glucose + ROH in the cytosol. D-Glucoside glucohydrolase (EC 3.2.1.21), no gene assigned.